Abscisic acid (ABA) mediated signaling

Organism: Asparagus officinalis
Source: Plant Reactome R-AOF-3899351; GO: abscisic acid-activated signaling pathway (GO:0009738)

Inferred computationally, by protein orthology, from the curated rice pathway; names of forms and residue numbers follow that pathway's proteins.

Parent pathway: ABA biosynthesis and mediated signaling; Response to Drought; HSFA7/ HSFA6B-regulatory network-induced by drought and ABA.; Response to salinity

Steps (the source gives no order; links and order are inferred where one step's product is used by another):

Step 1. SnRK2 + ATP => phospho-SnRK2 + ADP
Reaction: ATP + Homologues of SnRK2-like -> ADP + Homologues of phospho-SnRK2 like
Location: cytosol
Enzyme or catalyst: Homologues of SnRK2-like, protein kinase activity
Where:
  Homologues of SnRK2-like = any of LOC109834193, LOC109848104
  Homologues of phospho-SnRK2 like = any of phospho-A4U43_C03F21940 (LOC109834193), phospho-A4U43_C07F30380 (LOC109848104)
  phospho-A4U43_C03F21940 (LOC109834193): with phosphorylated residue
  phospho-A4U43_C07F30380 (LOC109848104): with phosphorylated residue
Next: step 2

Step 2. KAT1-like + ATP -> phospho-KAT1-like + ADP
Reaction: LOC109833573 [plasma membrane] + ATP [cytosol] -> ADP [cytosol] + phospho-A4U43_C03F12810 (LOC109833573) [plasma membrane]
Enzyme or catalyst: Homologues of phospho-SnRK2 like [cytosol], protein kinase activity
Where:
  phospho-A4U43_C03F12810 (LOC109833573): with phosphorylated residue

Step 3. PP2C and SAPK8 form an PP2C:SAPK8 complex
Reaction: LOC109827871 + Homologues of SnRK2-like -> PP2C:SnRK2 heterodimer
Location: cytosol
Where:
  PP2C:SnRK2 heterodimer = complex of LOC109827871, Homologues of SnRK2-like

Step 4. CPK6-like + 6 Ca++ -> activated CPK6-like
Reaction: 4 Ca2+ + Homologues of CPK6 like -> Activated CPK6 like
Location: cytosol
Negative regulators: LOC109827871
Where:
  Homologues of CPK6 like = any of LOC109820888, LOC109847823
  Activated CPK6 like = complex of 4 Ca2+, Homologues of CPK6 like

Participating genes (6): LOC109820888, LOC109827871, LOC109833573, LOC109834193, LOC109847823, LOC109848104